A KEGG organism pathway
Organism: Hartmannibacter diazotrophicus (Prokaryotes > Bacteria > Alphaproteobacteria > Hartmannibacter)
Derived from the reference map by orthology, which does not show that the pathway is active here.

[Reactions]
* Toluene => Benzyl alcohol. Benzyl alcohol + 2 Oxidized ferredoxin + H2O <=> Toluene + Oxygen + 2 Reduced ferredoxin + 2 H+ (R02550, EC 1.14.15.26, 1.14.13.-). Catalysed by toluene monooxygenase electron transfer component: carAd (HDIA_4247).
* Toluene => 3-Cresol. Toluene + Oxygen + NADPH + H+ <=> 3-Cresol + NADP+ + H2O (R03562, EC 1.14.13.-). Catalysed by toluene monooxygenase electron transfer component: carAd.
* Toluene => 4-Cresol. Toluene + NADH + H+ + Oxygen <=> 4-Cresol + NAD+ + H2O (R05666, EC 1.14.13.236). Catalysed by toluene monooxygenase electron transfer component: carAd.
* 3-Chloro-2-methyldienelactone => 3-Chloro-2-methylmaleylacetate. 3-Chloro-2-methyldienelactone + H2O <=> 3-Chloro-2-methylmaleylacetate (R09220, EC 3.1.1.45). Catalysed by carboxymethylenebutenolidase: clcD (HDIA_0129).
* 2-Chloro-5-methyl-cis-dienelactone => 2-Chloro-5-methylmaleylacetate. 2-Chloro-5-methyl-cis-dienelactone + H2O <=> 2-Chloro-5-methylmaleylacetate (R09222, EC 3.1.1.45). Catalysed by carboxymethylenebutenolidase: clcD.

This pathway is Toluene degradation - Hartmannibacter diazotrophicus.
KEGG pathway hdi00623
Class: Metabolism > Xenobiotics biodegradation and metabolism
